MapMan bin: RNA processing > RNA 3'-end processing > mRNA polyadenylation > poly(A) RNA polymerase activity > poly(A) RNA polymerase regulatory protein
Species: Prasinoderma coloniale
Database: MapMan bin assignment (PLAZA 5.0)
Identifier: 16.3.1.1.2
Parent bin: RNA processing > RNA 3'-end processing > mRNA polyadenylation > poly(A) RNA polymerase activity

Genes assigned to this bin (1):
- PRCOL_00002117
